3',5'-cyclic AMP degradation in Stomoxys calcitrans

Class: Purine metabolism. Proteins placed by automatic annotation (unreviewed entries).

Other members. Genes: 106092826 (A0A1I8PV34)
